Membrane Lipid Metabolism in Fluoribacter dumoffii NY 23
Subsystem of EMBL GEMs Fluoribacter dumoffii NY 23, a genome-scale metabolic model of Fluoribacter dumoffii NY 23. It holds 56 reactions and 34 genes.
The model file names no subsystems; reactions are grouped by the subsystem or pathway that their identifiers have in BiGG, VMH, KEGG or MetaCyc, so a group may be only a fragment of its pathway.

1. Acyl-CoA dehydrogenase (butanoyl-CoA) (ACOAD1f), EC 1.3.99.3
   Butanoyl-CoA + FAD <=> Crotonoyl-CoA + FADH2  (cytosol)
   Genes: KYQ_RS07670 or WP_010653514.1 or KYQ_RS12115 or KYQ_RS14570 or KYQ_RS11145

2. 3-hydroxyacyl-CoA dehydratase (3-hydroxybutanoyl-CoA) (ECOAH1), EC 4.2.1.55
   (S)-3-Hydroxybutanoyl-CoA <=> Crotonoyl-CoA + H2O  (cytosol)
   Genes: KYQ_RS07665 or KYQ_RS05330

3. Acyl-CoA dehydrogenase (hexanoyl-CoA) (ACOAD2f), EC 1.3.99.3
   FAD + Hexanoyl-CoA (n-C6:0CoA) <=> FADH2 + Trans-Hex-2-enoyl-CoA  (cytosol)
   Genes: KYQ_RS07670 or WP_010653514.1 or KYQ_RS12115 or KYQ_RS14570 or KYQ_RS11145

4. 3-hydroxyacyl-CoA dehydratase (3-hydroxyhexanoyl-CoA) (ECOAH2), EC 4.2.1.74
   (S)-3-Hydroxyhexanoyl-CoA <=> H2O + Trans-Hex-2-enoyl-CoA  (cytosol)
   Genes: KYQ_RS07665 or KYQ_RS05330

5. Acyl-CoA dehydrogenase (octanoyl-CoA) (ACOAD3f), EC 1.3.99.3
   FAD + Octanoyl-CoA (n-C8:0CoA) <=> FADH2 + Trans-Oct-2-enoyl-CoA  (cytosol)
   Genes: KYQ_RS07670 or WP_010653514.1 or KYQ_RS12115 or KYQ_RS14570 or KYQ_RS11145

6. 3-hydroxyacyl-CoA dehydratase (3-hydroxyoctanoyl-CoA) (ECOAH3), EC 4.2.1.74
   (S)-3-Hydroxyoctanoyl-CoA <=> H2O + Trans-Oct-2-enoyl-CoA  (cytosol)
   Genes: KYQ_RS07665 or KYQ_RS05330

7. Acyl-CoA dehydrogenase (dodecanoyl-CoA) (ACOAD5f), EC 1.3.99.3
   Dodecanoyl-CoA (n-C12:0CoA) + FAD => Trans-Dodec-2-enoyl-CoA + FADH2  (cytosol)
   Genes: KYQ_RS07670 or WP_010653514.1 or KYQ_RS12115 or KYQ_RS14570 or KYQ_RS11145

8. 3-hydroxyacyl-CoA dehydratase (3-hydroxydodecanoyl-CoA) (ECOAH5), EC 4.2.1.74
   (S)-3-Hydroxydodecanoyl-CoA <=> Trans-Dodec-2-enoyl-CoA + H2O  (cytosol)
   Genes: KYQ_RS07665 or KYQ_RS05330

9. Acyl-CoA dehydrogenase (tetradecanoyl-CoA) (ACOAD6f), EC 1.3.99.3
   FAD + Tetradecanoyl-CoA (n-C14:0CoA) <=> FADH2 + Trans-Tetradec-2-enoyl-CoA  (cytosol)
   Genes: KYQ_RS07670 or WP_010653514.1 or KYQ_RS12115 or KYQ_RS14570 or KYQ_RS11145

10. 3-cis-2-trans-enoyl-CoA isomerase (CTECOAI6), EC 5.3.3.8
   Tetradecenoyl-CoA (n-C14:1CoA) <=> Trans-Tetradec-2-enoyl-CoA  (cytosol)
   Genes: KYQ_RS07665 or KYQ_RS16290

11. 3-hydroxyacyl-CoA dehydratase (3-hydroxytetradecanoyl-CoA) (ECOAH6), EC 4.2.1.74
   (S)-3-Hydroxytetradecanoyl-CoA <=> H2O + Trans-Tetradec-2-enoyl-CoA  (cytosol)
   Genes: KYQ_RS07665 or KYQ_RS05330

12. Acyl-CoA dehydrogenase (octadecanoyl-CoA) (ACOAD8f)
   FAD + Stearoyl-CoA (n-C18:0CoA) <=> FADH2 + Trans-Octadec-2-enoyl-CoA  (cytosol)
   Genes: KYQ_RS07670 or WP_010653514.1 or KYQ_RS12115 or KYQ_RS11145

13. 3-cis-2-trans-enoyl-CoA isomerase (CTECOAI8), EC 5.3.3.8
   Octadecenoyl-CoA (n-C18:1CoA) <=> Trans-Octadec-2-enoyl-CoA  (cytosol)
   Genes: KYQ_RS07665 or KYQ_RS16290

14. 3-hydroxyacyl-CoA dehydratase (3-hydroxyoctadecanoyl-CoA) (ECOAH8), EC 4.2.1.134
   (S)-3-Hydroxyoctadecanoyl-CoA <=> H2O + Trans-Octadec-2-enoyl-CoA  (cytosol)
   Genes: KYQ_RS07665 or KYQ_RS05330

15. 3-cis-2-trans-enoyl-CoA isomerase (CTECOAI7), EC 5.3.3.8
   Hexadecenoyl-CoA (n-C16:1CoA) <=> Trans-Hexadec-2-enoyl-CoA  (cytosol)
   Genes: KYQ_RS07665 or KYQ_RS16290

16. Acyl-CoA dehydrogenase (hexadecanoyl-CoA) (ACOAD7f), EC 1.3.99.3
   FAD + Palmitoyl-CoA (n-C16:0CoA) <=> FADH2 + Trans-Hexadec-2-enoyl-CoA  (cytosol)
   Genes: KYQ_RS07670 or WP_010653514.1 or KYQ_RS12115 or KYQ_RS14570 or KYQ_RS11145

17. 3-hydroxyacyl-CoA dehydratase (3-hydroxyhexadecanoyl-CoA) (ECOAH7), EC 4.2.1.74
   (S)-3-Hydroxyhexadecanoyl-CoA <=> H2O + Trans-Hexadec-2-enoyl-CoA  (cytosol)
   Genes: KYQ_RS07665 or KYQ_RS05330

18. Acetyl-CoA C-acetyltransferase (ACACT1r), EC 2.3.1.9
   2 Acetyl-CoA <=> Acetoacetyl-CoA + CoA  (cytosol)
   Genes: KYQ_RS06040 or KYQ_RS16730 or KYQ_RS05335

19. 3-hydroxyacyl-CoA dehydrogenase (acetoacetyl-CoA) (HACD1), EC 1.1.1.35
   Acetoacetyl-CoA + H+ + NADH <=> (S)-3-Hydroxybutanoyl-CoA + NAD+  (cytosol)
   Genes: KYQ_RS05330

20. 3-hydroxyacyl-CoA dehydrogenase (acetoacetyl-CoA) (HACD1i), EC 1.1.1.35
   (S)-3-Hydroxybutanoyl-CoA + NAD+ => Acetoacetyl-CoA + H+ + NADH  (cytosol)
   Genes: KYQ_RS07950 or KYQ_RS05330 or KYQ_RS16290

21. 3-ketoacyl-CoA thiolase (KAT1), EC 2.3.1.9
   Acetoacetyl-CoA + CoA => 2 Acetyl-CoA  (cytosol)
   Genes: KYQ_RS06705 or KYQ_RS16730 or KYQ_RS05335

22. Acetyl-CoA C-acyltransferase (butanoyl-CoA) (r) (ACACT2r), EC 2.3.1.9
   Acetyl-CoA + Butanoyl-CoA <=> 3-Oxohexanoyl-CoA + CoA  (cytosol)
   Genes: KYQ_RS06040 or KYQ_RS16730 or KYQ_RS05335

23. 3-hydroxyacyl-CoA dehydrogenase (3-oxohexanoyl-CoA) (HACD2), EC 1.1.1.35
   3-Oxohexanoyl-CoA + H+ + NADH <=> (S)-3-Hydroxyhexanoyl-CoA + NAD+  (cytosol)
   Genes: KYQ_RS06045 or KYQ_RS05330

24. 3-hydroxyacyl-CoA dehydrogenase (3-oxohexanoyl-CoA) (HACD2i), EC 1.1.1.35
   (S)-3-Hydroxyhexanoyl-CoA + NAD+ => 3-Oxohexanoyl-CoA + H+ + NADH  (cytosol)
   Genes: KYQ_RS07950 or KYQ_RS05330 or KYQ_RS16290

25. Acetyl-CoA C-acyltransferase (hexanoyl-CoA) (r) (ACACT3r), EC 2.3.1.9
   Acetyl-CoA + Hexanoyl-CoA (n-C6:0CoA) <=> 3-Oxooctanoyl-CoA + CoA  (cytosol)
   Genes: KYQ_RS06040 or KYQ_RS16730

26. 3-hydroxyacyl-CoA dehydrogenase (3-oxooctanoyl-CoA) (HACD3), EC 1.1.1.35
   3-Oxooctanoyl-CoA + H+ + NADH <=> (S)-3-Hydroxyoctanoyl-CoA + NAD+  (cytosol)
   Genes: KYQ_RS06045 or KYQ_RS05330

27. 3-hydroxyacyl-CoA dehydrogenase (3-oxooctanoyl-CoA) (HACD3i), EC 1.1.1.35
   (S)-3-Hydroxyoctanoyl-CoA + NAD+ => 3-Oxooctanoyl-CoA + H+ + NADH  (cytosol)
   Genes: KYQ_RS07950 or KYQ_RS05330 or KYQ_RS16290

28. Acetyl-CoA C-acyltransferase (octanoyl-CoA) (r) (ACACT4r), EC 2.3.1.9
   Acetyl-CoA + Octanoyl-CoA (n-C8:0CoA) <=> 3-Oxodecanoyl-CoA + CoA  (cytosol)
   Genes: KYQ_RS06040 or KYQ_RS16730

29. 3-hydroxyacyl-CoA dehydrogenase (3-oxodecanoyl-CoA) (HACD4), EC 1.1.1.35
   3-Oxodecanoyl-CoA + H+ + NADH <=> (S)-3-Hydroxydecanoyl-CoA + NAD+  (cytosol)
   Genes: KYQ_RS06045 or KYQ_RS05330

30. 3-hydroxyacyl-CoA dehydratase (3-hydroxydecanoyl-CoA) (ECOAH4), EC 4.2.1.74
   (S)-3-Hydroxydecanoyl-CoA <=> Trans-Dec-2-enoyl-CoA + H2O  (cytosol)
   Genes: KYQ_RS07665 or KYQ_RS05330

31. Acyl-CoA dehydrogenase (decanoyl-CoA) (ACOAD4f), EC 1.3.99.3
   Decanoyl-CoA (n-C10:0CoA) + FAD <=> Trans-Dec-2-enoyl-CoA + FADH2  (cytosol)
   Genes: KYQ_RS07670 or WP_010653514.1 or KYQ_RS12115 or KYQ_RS14570 or KYQ_RS11145

32. 3-hydroxyacyl-CoA dehydrogenase (3-oxodecanoyl-CoA) (HACD4i), EC 1.1.1.35
   (S)-3-Hydroxydecanoyl-CoA + NAD+ => 3-Oxodecanoyl-CoA + H+ + NADH  (cytosol)
   Genes: KYQ_RS07950 or KYQ_RS05330 or KYQ_RS16290

33. Acetyl-CoA C-acyltransferase (dodecanoyl-CoA) (r) (ACACT6r), EC 2.3.1.9
   Acetyl-CoA + Dodecanoyl-CoA (n-C12:0CoA) <=> 3-Oxotetradecanoyl-CoA + CoA  (cytosol)
   Genes: KYQ_RS06040 or KYQ_RS16730

34. 3-hydroxyacyl-CoA dehydrogenase (3-oxotetradecanoyl-CoA) (HACD6), EC 1.1.1.35
   3-Oxotetradecanoyl-CoA + H+ + NADH <=> (S)-3-Hydroxytetradecanoyl-CoA + NAD+  (cytosol)
   Genes: KYQ_RS06045 or KYQ_RS05330

35. 3-hydroxyacyl-CoA dehydrogenase (3-oxotetradecanoyl-CoA) (HACD6i), EC 1.1.1.35
   (S)-3-Hydroxytetradecanoyl-CoA + NAD+ => 3-Oxotetradecanoyl-CoA + H+ + NADH  (cytosol)
   Genes: KYQ_RS07950 or KYQ_RS05330 or KYQ_RS16290

36. Acetyl-CoA C-acyltransferase (tetradecanoyl-CoA) (r) (ACACT7r), EC 2.3.1.9
   Acetyl-CoA + Tetradecanoyl-CoA (n-C14:0CoA) <=> 3-Oxohexadecanoyl-CoA + CoA  (cytosol)
   Genes: KYQ_RS06040 or KYQ_RS16730

37. 3-hydroxyacyl-CoA dehydrogenase (3-oxohexadecanoyl-CoA) (HACD7), EC 1.1.1.35
   3-Oxohexadecanoyl-CoA + H+ + NADH <=> (S)-3-Hydroxyhexadecanoyl-CoA + NAD+  (cytosol)
   Genes: KYQ_RS06045 or KYQ_RS05330

38. 3-hydroxyacyl-CoA dehydrogenase (3-oxohexadecanoyl-CoA) (HACD7i), EC 1.1.1.35
   (S)-3-Hydroxyhexadecanoyl-CoA + NAD+ => 3-Oxohexadecanoyl-CoA + H+ + NADH  (cytosol)
   Genes: KYQ_RS07950 or KYQ_RS05330 or KYQ_RS16290

39. Acetyl-CoA acyltransferase (hexadecanoyl-CoA), (r) (ACACT8r)
   3-Oxooctadecanoyl-CoA + CoA <=> Acetyl-CoA + Palmitoyl-CoA (n-C16:0CoA)  (cytosol)
   Genes: KYQ_RS16730 or KYQ_RS05335

40. Acetyl-CoA carboxylase (ACCOAC), EC 6.4.1.2
   Acetyl-CoA + ATP + Bicarbonate => ADP + H+ + Malonyl-CoA + Phosphate  (cytosol)
   Genes: accD and KYQ_RS02285 and accB and accC

41. Malonyl-CoA-ACP transacylase (MCOATA), EC 2.3.1.86
   Acyl carrier protein + Malonyl-CoA <=> CoA + Malonyl-[acyl-carrier protein]  (cytosol)
   Genes: fabD or fabD or fabD or (acpP and fabD)

42. Fatty acid biosynthesis (n-C12:0) (C120SN)
   Acetoacetyl-ACP + 14 H+ + 4 Malonyl-[acyl-carrier protein] + 10 NADPH => 4 Acyl carrier protein + 4 CO2 + Dodecanoyl-ACP (n-C12:0ACP) + 5 H2O + 10 NADP+  (cytosol)
   Genes: KYQ_RS06840 and fabF and fabZ and fabG

43. Acetyl-CoA ACP transacylase (ACOATA), EC 2.3.1.86
   Acyl carrier protein + Acetyl-CoA <=> Acetyl-ACP + CoA  (cytosol)
   Genes: KYQ_RS05590 or KYQ_RS03890 or KYQ_RS13520 or (acpP and KYQ_RS03890) or (KYQ_RS12125 and KYQ_RS13530)

44. Beta-ketoacyl-ACP synthase (KAS14), EC 2.3.1.86
   Acetyl-ACP + H+ + Malonyl-[acyl-carrier protein] => Acyl carrier protein + Acetoacetyl-ACP + CO2  (cytosol)
   Genes: fabF or KYQ_RS03890 or KYQ_RS13520 or KYQ_RS16345 or (KYQ_RS05590 and KYQ_RS16345)

45. Fatty acid biosynthesis (n-C14:0) (C140SN)
   Acetoacetyl-ACP + 17 H+ + 5 Malonyl-[acyl-carrier protein] + 12 NADPH => 5 Acyl carrier protein + 5 CO2 + 6 H2O + Myristoyl-ACP (n-C14:0ACP) + 12 NADP+  (cytosol)
   Genes: KYQ_RS06840 and fabF and fabZ and fabG

46. Fatty acid biosynthesis (n-C16:0) (C160SN)
   Acetoacetyl-ACP + 20 H+ + 6 Malonyl-[acyl-carrier protein] + 14 NADPH => 6 Acyl carrier protein + 6 CO2 + 7 H2O + 14 NADP+ + Palmitoyl-ACP (n-C16:0ACP)  (cytosol)
   Genes: KYQ_RS06840 and fabF and fabZ and fabG

47. 3-hydroxy-myristoyl-ACP synthesis (KAS16)
   Dodecanoyl-ACP (n-C12:0ACP) + 2 H+ + Malonyl-[acyl-carrier protein] + NADPH => (R)-3-Hydroxytetradecanoyl-[acyl-carrier protein] + Acyl carrier protein + CO2 + NADP+  (cytosol)
   Genes: (fabF and fabG) or (KYQ_RS05590 and KYQ_RS16345 and phbB)

48. Beta-ketoacyl-ACP synthase (2) (KAS15), EC 2.3.1.180
   Acetyl-CoA + H+ + Malonyl-[acyl-carrier protein] => Acetoacetyl-ACP + CO2 + CoA  (cytosol)
   Genes: KYQ_RS05590 or KYQ_RS03890 or KYQ_RS12125 or KYQ_RS13520 or (KYQ_RS05590 and KYQ_RS16345)

49. Malonyl-ACP decarboxylase (MACPD), EC 4.1.1.87
   H+ + Malonyl-[acyl-carrier protein] => Acetyl-ACP + CO2  (cytosol)
   Genes: KYQ_RS03890 or KYQ_RS13520 or KYQ_RS16345 or (KYQ_RS11805 and KYQ_RS11810)

50. Acetyl-CoA C-acyltransferase (decanoyl-CoA) (r) (ACACT5r), EC 2.3.1.9
   3-Oxododecanoyl-CoA + CoA => Acetyl-CoA + Decanoyl-CoA (n-C10:0CoA)  (cytosol)
   Genes: KYQ_RS06040 or KYQ_RS16730

51. CDP-Diacylglycerol pyrophostatase (Ecoli) (CDAPPA_EC)
   H2O + 0.02 CDPdiacylglycerol (E coli) => CMP + 2 H+ + 0.02 Phosphatidate (E.coli)  (cytosol)

52. CDP-Diacylglycerol synthetase (Ecoli) (DASYN_EC)
   CTP + H+ + 0.02 Phosphatidate (E.coli) <=> Diphosphate + 0.02 CDPdiacylglycerol (E coli)  (cytosol)
   Genes: KYQ_RS12600

53. 3-hydroxyacyl-CoA dehydrogenase (3-oxododecanoyl-CoA) (HACD5), EC 1.1.1.35
   3-Oxododecanoyl-CoA + H+ + NADH <=> (S)-3-Hydroxydodecanoyl-CoA + NAD+  (cytosol)
   Genes: KYQ_RS06045 or KYQ_RS05330

54. 3-hydroxyacyl-CoA dehydrogenase (3-oxododecanoyl-CoA) (HACD5i), EC 1.1.1.35
   (S)-3-Hydroxydodecanoyl-CoA + NAD+ => 3-Oxododecanoyl-CoA + H+ + NADH  (cytosol)
   Genes: KYQ_RS07950 or KYQ_RS05330 or KYQ_RS16290

55. 3-hydroxyacyl-CoA dehydrogenase (3-oxooctadecanoyl-CoA), peroxisomal (HACD8), EC 1.1.1.35
   3-Oxooctadecanoyl-CoA + H+ + NADH <=> (S)-3-Hydroxyoctadecanoyl-CoA + NAD+  (cytosol)
   Genes: KYQ_RS05330

56. 3-hydroxyacyl-CoA dehydrogenase (3-oxooctadecanoyl-CoA) (HACD8i), EC 1.1.1.35
   (S)-3-Hydroxyoctadecanoyl-CoA + NAD+ => 3-Oxooctadecanoyl-CoA + H+ + NADH  (cytosol)
   Genes: KYQ_RS05330 or KYQ_RS16290

Genes: KYQ_RS06040, KYQ_RS16730, KYQ_RS05335, accD, KYQ_RS02285, accB, accC, KYQ_RS07670, WP_010653514.1, KYQ_RS12115, KYQ_RS14570, KYQ_RS11145, KYQ_RS05590, KYQ_RS03890, KYQ_RS13520, acpP, KYQ_RS12125, KYQ_RS13530, KYQ_RS06840, fabF, fabZ, fabG, KYQ_RS07665, KYQ_RS16290, KYQ_RS12600, KYQ_RS05330, KYQ_RS07950, KYQ_RS06045, KYQ_RS16345, phbB, KYQ_RS06705, KYQ_RS11805, KYQ_RS11810, fabD